UMP biosynthesis via salvage pathway in Streptomyces malaysiensis

Class: Pyrimidine metabolism. Proteins placed by automatic annotation (unreviewed entries).

Sub-pathway: UMP from uracil
Step 1 of 1: uracil phosphoribosyltransferase (EC 2.4.2.9). Genes: upp (SMF913_14533, A0A291ST43)
  UMP + diphosphate = 5-phospho-alpha-D-ribose 1-diphosphate + uracil [RHEA:13017]
